# Porphyrin metabolism - Dalotia coriaria (greenhouse rove beetle)
KEGG pathway dcor00860
Organism: Dalotia coriaria (greenhouse rove beetle) (Eukaryotes > Animals > Insects > Coleoptera)
Derived from the reference map by orthology, which does not show that the pathway is active here.
Only part of this genome's gene assignments is listed here.
Class: Metabolism > Metabolism of cofactors and vitamins

[Reactions]
Biliverdin => Bilirubin. Bilirubin + NAD+ <=> Biliverdin + NADH + H+ (R02391, EC 1.3.1.24). Catalysed by biliverdin reductase / flavin reductase: 135798964.
Biliverdin => Bilirubin. Bilirubin + NADP+ <=> Biliverdin + NADPH + H+ (R02393, EC 1.3.1.24). Catalysed by biliverdin reductase / flavin reductase: 135798964.
